L-lysine degradation via saccharopine pathway in Rhodosalinus halophilus

Class: Amino-acid degradation. Proteins placed by automatic annotation (unreviewed entries).

Sub-pathway: glutaryl-CoA from L-lysine
Step 6 of 6: dihydrolipoyllysine-residue succinyltransferase (EC 2.3.1.61). Genes: DRV85_13960 (A0A365U7B3)
  N(6)-[(R)-dihydrolipoyl]-L-lysyl-[protein] + succinyl-CoA = N(6)-[(R)-S(8)-succinyldihydrolipoyl]-L-lysyl-[protein] + CoA [RHEA:15213]
